L-valine degradation in Paracoccus tibetensis

Class: Amino-acid degradation. Proteins placed by automatic annotation (unreviewed entries).

Member: 3-hydroxyisobutyrate dehydrogenase (EC 1.1.1.31). Genes: SAMN05660710_00690 (A0A1G5D7B4)
  3-hydroxy-2-methylpropanoate + NAD(+) = 2-methyl-3-oxopropanoate + NADH + H(+) [RHEA:17681]
